Organism: Saccharomyces cerevisiae S288C

Components:
1. ALD2 (Aldehyde dehydrogenase [NAD(P)+] 1, UniProt P47771)
2. ALD3 (Aldehyde dehydrogenase [NAD(P)+] 2, UniProt P54114)

Evidence: machine learning method evidence used in automatic assertion (ECO:0008004)

Complex: Predicted complex ALD2-ALD3
Complex Portal accession: CPX-27246